Protoporphyrin-IX biosynthesis in Psychroflexus salarius

Class: Porphyrin-containing compound metabolism. Proteins placed by automatic annotation (unreviewed entries).

Sub-pathway: 5-aminolevulinate from L-glutamyl-tRNA(Glu)
Step 1 of 2: glutamyl-tRNA reductase (EC 1.2.1.70). Genes: hemA (SAMN05444278_104101, A0A1M4VKF7)
  (S)-4-amino-5-oxopentanoate + tRNA(Glu) + NADP(+) = L-glutamyl-tRNA(Glu) + NADPH + H(+) [RHEA:12344]
Step 2 of 2: glutamate-1-semialdehyde 2,1-aminomutase (EC 5.4.3.8). Genes: hemL (SAMN05444278_101619, A0A1M4TEI9)
  (S)-4-amino-5-oxopentanoate = 5-aminolevulinate [RHEA:14265]

Sub-pathway: coproporphyrinogen-III from 5-aminolevulinate
Step 1 of 4: porphobilinogen synthase (EC 4.2.1.24). Genes: SAMN05444278_10449 (A0A1M4VGH5)
  2 5-aminolevulinate = porphobilinogen + 2 H2O + H(+) [RHEA:24064]
Step 4 of 4: uroporphyrinogen decarboxylase (EC 4.1.1.37). Genes: hemE (SAMN05444278_10498, A0A1M4VJZ7)
  uroporphyrinogen III + 4 H(+) = coproporphyrinogen III + 4 CO2 [RHEA:19865]

Sub-pathway: protoporphyrinogen-IX from coproporphyrinogen-III (AdoMet route)
Step 1 of 1: coproporphyrinogen dehydrogenase (EC 1.3.98.3). Genes: SAMN05444278_101548 (A0A1M4T8K3)
  coproporphyrinogen III + 2 S-adenosyl-L-methionine = protoporphyrinogen IX + 2 5'-deoxyadenosine + 2 L-methionine + 2 CO2 [RHEA:15425]

Sub-pathway: protoporphyrin-IX from protoporphyrinogen-IX
Step 1 of 1. Genes: SAMN05444278_103166 (A0A1M4UYV1)
  protoporphyrinogen IX + 3 A = protoporphyrin IX + 3 AH2 [RHEA:62000]
